Secondary metabolism > terpenoids > carotenoid biosynthesis > carotenes > zeta-carotene desaturase (ZDS)
Asparagus officinalis, MapMan bin assignment (PLAZA 5.0)

Identifier: 9.1.6.1.4
Parent bin: Secondary metabolism > terpenoids > carotenoid biosynthesis > carotenes

Genes assigned to this bin (1):
- evm.TU.AsparagusV1_03.1606.V1.1
